GDP-L-fucose biosynthesis via de novo pathway in Pedobacter roseus

Class: Nucleotide-sugar biosynthesis. Proteins placed by automatic annotation (unreviewed entries).

Sub-pathway: GDP-L-fucose from GDP-alpha-D-mannose
Step 2 of 2: GDP-L-fucose synthase (EC 1.1.1.271). Genes: fcl (H9L23_20495, A0A7G9QDN7), fcl (H9L23_21420, A0A7G9QE60)
  GDP-beta-L-fucose + NADP(+) = GDP-4-dehydro-alpha-D-rhamnose + NADPH + H(+) [RHEA:18885]
